# Cell cycle organisation > cytokinesis > cell-plate formation

Organism: Oryza sativa ssp. japonica
Source: MapMan bin assignment (PLAZA 5.0)

Cell cycle organisation > cytokinesis > cell-plate formation > protein kinase (alpha-AURORA/AUR) (1):
- LOC4327302 (serine/threonine-protein kinase Aurora-2)

Cell cycle organisation > cytokinesis > cell-plate formation > alpha-AURORA kinase activator (TPXL2/3) (1):
- LOC4340001 (protein TPX2)

Cell cycle organisation > cytokinesis > cell-plate formation > SNARE cell-plate vesicle fusion complex (9):
- LOC107276918 (syntaxin-111-like)
- LOC4324146 (probable histone chaperone ASF1A)
- LOC4331733 (putative vesicle-associated membrane protein 726)
- LOC4334472 (vesicle-associated membrane protein 721)
- LOC4339549 (syntaxin-71)
- LOC4342638 (vesicle-associated membrane protein 721)
- LOC4342836 (vesicle-associated membrane protein 724)
- LOC4346842 (syntaxin-72)
- LOC4352920 (vesicle-associated membrane protein 721)

Cell cycle organisation > cytokinesis > cell-plate formation > cell-plate-SNARE assembly protein (SEC11/KEULE) (1):
LOC4340037

Cell cycle organisation > cytokinesis > cell-plate formation > phragmoplastin (DRP1) (4):
LOC4333899, LOC4347929, LOC4339566, LOC4349436

Cell cycle organisation > cytokinesis > cell-plate formation > phragmoplastin-interacting factor (PHIP1) (2):
- LOC4337610 (phragmoplastin interacting protein 1)
- LOC4331447 (phragmoplastin interacting protein 1)

Identifier: 13.4.2
Parent bin: Cell cycle organisation > cytokinesis
Child terms with annotated genes: Cell cycle organisation > cytokinesis > cell-plate formation > protein kinase (alpha-AURORA/AUR) (1); Cell cycle organisation > cytokinesis > cell-plate formation > alpha-AURORA kinase activator (TPXL2/3) (1); Cell cycle organisation > cytokinesis > cell-plate formation > SNARE cell-plate vesicle fusion complex (9); Cell cycle organisation > cytokinesis > cell-plate formation > cell-plate-SNARE assembly protein (SEC11/KEULE) (1); Cell cycle organisation > cytokinesis > cell-plate formation > phragmoplastin (DRP1) (4); Cell cycle organisation > cytokinesis > cell-plate formation > phragmoplastin-interacting factor (PHIP1) (2)
